MapMan bin: secondary metabolism > N misc > alkaloid-like
Species: Eucalyptus grandis
Database: MapMan bin assignment (MapMan 3, Phytozome 201)
Identifier: 16.4.1.1003
Parent bin: secondary metabolism > N misc > alkaloid-like

Genes assigned to this bin (1):
- calystegine b2
